One subsystem of AGORA2 Streptomyces massiliensis AP10, a genome-scale metabolic model of Streptomyces massiliensis AP10, version 2.01: 13 reactions.

1. Chorismate pyruvate lyase, EC 4.1.3.40
   chorismate => 4-hydroxybenzoate + Pyruvate  (cytosol)
   MetaNetX MNXR1161

2. Hydroxybenzoate octaprenyltransferase, EC 2.5.1.39
   4-hydroxybenzoate + all-trans-Octaprenyl diphosphate => 3-Octaprenyl-4-hydroxybenzoate + Diphosphate  (cytosol)
   MetaNetX MNXR55621

3. Octaprenyl-hydroxybenzoate decarboxylase, EC 4.1.1.-
   3-Octaprenyl-4-hydroxybenzoate + H+ => 2-Octaprenylphenol + CO2  (cytosol)
   MetaNetX MNXR3978

4. 2-Octaprenylphenol hydroxylase (anaerobic)
   2-Octaprenylphenol + 2 ATP + 3 H2O + NAD+ => 2-Octaprenyl-6-hydroxyphenol + 2 ADP + 3 H+ + NADH + 2 phosphate  (cytosol)
   MetaNetX MNXR3981

5. 2-octaprenyl-6-hydroxyphenol methylase, EC 2.1.1.222, 2.1.1.64
   2-Octaprenyl-6-hydroxyphenol + S-Adenosyl-L-methionine => 2-Octaprenyl-6-methoxyphenol + S-Adenosyl-L-homocysteine + H+  (cytosol)
   MetaNetX MNXR3953

6. 2-octaprenyl-6-methoxyphenol hydroxylase (anaerobic), EC 1.14.13.-
   2-Octaprenyl-6-methoxyphenol + 2 ATP + 3 H2O + NAD+ => 2-Octaprenyl-6-methoxy-1,4-benzoquinol + 2 ADP + 3 H+ + NADH + 2 phosphate  (cytosol)

7. 2-Octaprenyl-6-methoxy-benzoquinol methylase, EC 2.1.1.201
   2-Octaprenyl-6-methoxy-1,4-benzoquinol + S-Adenosyl-L-methionine => 2-Octaprenyl-3-methyl-6-methoxy- 1,4-benzoquinol + S-Adenosyl-L-homocysteine + H+  (cytosol)
   MetaNetX MNXR69584

8. 2-Octaprenyl-3-methyl-6-methoxy-1,4-benzoquinol hydroxylase (anaerobic), EC 1.14.13.-
   2-Octaprenyl-3-methyl-6-methoxy- 1,4-benzoquinol + 2 ATP + 3 H2O + NAD+ => 2-Octaprenyl-3-methyl-5-hydroxy-6-methoxy-1,4-benzoquinol + 2 ADP + 3 H+ + NADH + 2 phosphate  (cytosol)
   MetaNetX MNXR69587

9. 3-Dimethylubiquinonol 3-methyltransferase, EC 2.1.1.64
   2-Octaprenyl-3-methyl-5-hydroxy-6-methoxy-1,4-benzoquinol + S-Adenosyl-L-methionine => S-Adenosyl-L-homocysteine + H+ + Ubiquinol-8  (cytosol)
   MetaNetX MNXR1632

10. S-adenosylmethione:2-demthylmenaquinone methyltransferase (menaquinone 7), reversed, EC 2.1.1.163
   S-Adenosyl-L-homocysteine + H+ + Menaquinone 7 => 2-Demethylmenaquinone 7 + S-Adenosyl-L-methionine  (cytosol)
   MetaNetX MNXR81103

11. 1,4-dihydroxy-2-naphthoate polyprenyltransferase, EC 2.5.1.74
   2-Demethylmenaquinone 7 + CO2 + NADH + Diphosphate => 1,4-Dihydroxy-2-naphthoate + all-trans-Heptaprenyl diphosphate + NAD+  (cytosol)
   MetaNetX MNXR79883

12. 1,4-dihydroxy-2-naphthoate octaprenyltransferase, EC 2.5.1.74
   1,4-Dihydroxy-2-naphthoate + H+ + all-trans-Octaprenyl diphosphate => 2-Demethylmenaquinol 8 + CO2 + Diphosphate  (cytosol)
   MetaNetX MNXR55224

13. S-adenosylmethione:2-demthylmenaquinole methyltransferase (menaquinone 8), EC 2.1.1.163
   2-Demethylmenaquinol 8 + S-Adenosyl-L-methionine => S-Adenosyl-L-homocysteine + H+ + Menaquinol 8  (cytosol)
   MetaNetX MNXR710

Subsystem: Ubiquinone and other terpenoid-quinone biosynthesis